1-deoxy-D-xylulose 5-phosphate biosynthesis in Marinobacter segnicrescens

Class: Metabolic intermediate biosynthesis. Proteins placed by automatic annotation (unreviewed entries).

Sub-pathway: 1-deoxy-D-xylulose 5-phosphate from D-glyceraldehyde 3-phosphate and pyruvate
Step 1 of 1: 1-deoxy-D-xylulose-5-phosphate synthase (EC 2.2.1.7). Genes: dxs (SAMN04487962_11537, A0A1I0G3K0)
  D-glyceraldehyde 3-phosphate + pyruvate + H(+) = 1-deoxy-D-xylulose 5-phosphate + CO2 [RHEA:12605]
